Pathway: Glycine, serine and threonine metabolism - Sphingomonas hankookensis
KEGG pathway shan00260
Organism: Sphingomonas hankookensis (Prokaryotes > Bacteria > Alphaproteobacteria > Sphingomonas)
The steps and any description are KEGG's general ones. This genome's genes are matched to them by orthology.
Class: Metabolism > Amino acid metabolism

## Threonine biosynthesis, aspartate => homoserine => threonine (module M00018, complete in this genome)
1) L-Aspartate => 4-Phospho-L-aspartate. ATP + L-Aspartate <=> ADP + 4-Phospho-L-aspartate (R00480, EC 2.7.2.4). Catalysed by aspartate kinase: PPZ50_02190.
2) 4-Phospho-L-aspartate => L-Aspartate 4-semialdehyde. L-Aspartate 4-semialdehyde + Orthophosphate + NADP+ <=> 4-Phospho-L-aspartate + NADPH + H+ (R02291, EC 1.2.1.11). Catalysed by aspartate-semialdehyde dehydrogenase: PPZ50_12960.
3) L-Aspartate 4-semialdehyde <=> L-Homoserine. L-Homoserine + NAD+ <=> L-Aspartate 4-semialdehyde + NADH + H+ (R01773, EC 1.1.1.3). Catalysed by homoserine dehydrogenase: PPZ50_01555. Alternatively: L-Homoserine + NADP+ <=> L-Aspartate 4-semialdehyde + NADPH + H+ (R01775, EC 1.1.1.3). Catalysed by homoserine dehydrogenase: PPZ50_01555.
4) L-Homoserine => O-Phospho-L-homoserine. ATP + L-Homoserine <=> ADP + O-Phospho-L-homoserine (R01771, EC 2.7.1.39). Catalysed by homoserine kinase type II: thrB (PPZ50_06480).
5) O-Phospho-L-homoserine => L-Threonine. O-Phospho-L-homoserine + H2O <=> L-Threonine + Orthophosphate (R01466, EC 4.2.3.1). Catalysed by threonine synthase: PPZ50_03730, thrC (PPZ50_04130).

## Serine biosynthesis, glycerate-3P => serine (module M00020, complete in this genome)
1) 3-Phospho-D-glycerate <=> 3-Phosphonooxypyruvate. 3-Phospho-D-glycerate + NAD+ <=> 3-Phosphonooxypyruvate + NADH + H+ (R01513, EC 1.1.1.95). Catalysed by D-3-phosphoglycerate dehydrogenase / 2-oxoglutarate reductase: serA (PPZ50_02725).
2) 3-Phosphonooxypyruvate <=> O-Phospho-L-serine. O-Phospho-L-serine + 2-Oxoglutarate <=> 3-Phosphonooxypyruvate + L-Glutamate (R04173, EC 2.6.1.52). Catalysed by phosphoserine aminotransferase: PPZ50_02720.
3) O-Phospho-L-serine => L-Serine. O-Phospho-L-serine + H2O <=> L-Serine + Orthophosphate (R00582, EC 3.1.3.3). Catalysed by phosphoserine phosphatase: serB (PPZ50_11620).

## Glycine cleavage system (module M00621, complete in this genome)
1) Glycine + Lipoylprotein <=> [Protein]-S8-aminomethyldihydrolipoyllysine + CO2 (R03425, EC 1.4.4.2). Catalysed by glycine cleavage system P protein (glycine dehydrogenase) subunit 1: gcvPA (PPZ50_06505); glycine cleavage system P protein (glycine dehydrogenase) subunit 2: gcvPB (PPZ50_06510).
2) [Protein]-S8-aminomethyldihydrolipoyllysine + Tetrahydrofolate <=> Dihydrolipoylprotein + 5,10-Methylenetetrahydrofolate + Ammonia (R04125, EC 2.1.2.10). Catalysed by glycine cleavage system T protein (aminomethyltransferase): gcvT (PPZ50_06495).
3) Dihydrolipoylprotein => Lipoylprotein. Dihydrolipoylprotein + NAD+ <=> Lipoylprotein + NADH + H+ (R03815, EC 1.8.1.4). Catalysed by dihydrolipoyl dehydrogenase: lpdA (PPZ50_13330), lpdA (PPZ50_01460).
4) From the substrate of step 2: Glycine + Tetrahydrofolate => Ammonia + 5,10-Methylenetetrahydrofolate. Glycine + Tetrahydrofolate + NAD+ <=> 5,10-Methylenetetrahydrofolate + Ammonia + CO2 + NADH + H+ (R01221, EC 1.4.1.27). Catalysed by glycine cleavage system P protein (glycine dehydrogenase) subunit 1: gcvPA; glycine cleavage system P protein (glycine dehydrogenase) subunit 2: gcvPB; dihydrolipoyl dehydrogenase: lpdA; glycine cleavage system T protein (aminomethyltransferase): gcvT; glycine cleavage system H protein: gcvH (PPZ50_06500).

## Further reactions
* Glycine <=> L-Serine. 5,10-Methylenetetrahydrofolate + Glycine + H2O <=> Tetrahydrofolate + L-Serine (R00945, EC 2.1.2.1). Catalysed by glycine hydroxymethyltransferase: PPZ50_04590.
* L-Serine => Pyruvate. L-Serine <=> Pyruvate + Ammonia (R00220, EC 4.3.1.17, 4.3.1.19). Catalysed by L-serine dehydratase: PPZ50_15890; threonine dehydratase: PPZ50_10155, PPZ50_13440.
* L-Threonine <=> Glycine. L-Threonine <=> Glycine + Acetaldehyde (R00751, EC 4.1.2.48). Catalysed by threonine aldolase: PPZ50_04255.
* Glycine => 5-Aminolevulinate. Succinyl-CoA + Glycine <=> 5-Aminolevulinate + CoA + CO2 (R00830, EC 2.3.1.37). Catalysed by 5-aminolevulinate synthase: hemA (PPZ50_04615).
* Glycine <=> L-Allothreonine. L-Allothreonine <=> Glycine + Acetaldehyde (R06171, EC 4.1.2.48). Catalysed by threonine aldolase: PPZ50_04255.
* L-Threonine => 2-Oxobutanoate. L-Threonine <=> 2-Oxobutanoate + Ammonia (R00996, EC 4.3.1.19). Catalysed by threonine dehydratase: PPZ50_10155, PPZ50_13440.
* L-Serine => Phosphatidylserine. CDP-diacylglycerol + L-Serine <=> CMP + Phosphatidylserine (R01800, EC 2.7.8.8). Catalysed by CDP-diacylglycerol---serine O-phosphatidyltransferase: PPZ50_11435.
* L-Serine => L-Tryptophan. L-Serine + Indoleglycerol phosphate <=> L-Tryptophan + D-Glyceraldehyde 3-phosphate + H2O (R02722, EC 4.2.1.20). Catalysed by tryptophan synthase alpha chain: trpA (PPZ50_07685); tryptophan synthase beta chain: trpB (PPZ50_07695).
* D-Glycerate <=> Hydroxypyruvate. D-Glycerate + NAD+ <=> Hydroxypyruvate + NADH + H+ (R01388, EC 1.1.1.81). Catalysed by glyoxylate/hydroxypyruvate reductase: PPZ50_09275.
* D-Glycerate <=> Hydroxypyruvate. D-Glycerate + NADP+ <=> Hydroxypyruvate + NADPH + H+ (R01392, EC 1.1.1.79, 1.1.1.81). Catalysed by glyoxylate/hydroxypyruvate reductase: PPZ50_09275.
* 2-Phospho-D-glycerate <=> 3-Phospho-D-glycerate (R01518, EC 5.4.2.11). Catalysed by 2,3-bisphosphoglycerate-dependent phosphoglycerate mutase: gpmA (PPZ50_13480).

## Modules complete in this genome
* Serine biosynthesis, glycerate-3P => serine (M00020)
* Threonine biosynthesis, aspartate => homoserine => threonine (M00018)
* Glycine cleavage system (M00621)
